# LOC134479283
Organism: Rattus norvegicus (translated from human by orthology)
Evidence: text mining, prediction, high-throughput screens or automatic expansion of pathway diagrams; not curated as such by hand
Identifier: A0A0G2K0Y8

Text-mined or predicted regulation:
1. Transcription factors without a cited paper, each regulates transcription of LOC134479283: A0A8I5ZJF5, A0A8I5ZY95, A0A8I6AKC1, Atf7, Bcl6, Etv1, Fosl1, Foxo1, Gata1, Jun, Mef2a, Meis1, Nfe2l2, Rbpj, Runx3, Smad1, Tal1 [ReMap, DoRothEA confidence D]; A0A8I5ZMQ8, A6IHU9, Egr1, Ets1, Fos, Foxa1, Hnf4a, Mitf, Prdm14, Spi1, Tfap2c, Tp53 [PAZAR, DoRothEA confidence D]; A6KC47, Runx1 [PAZAR, ReMap, DoRothEA confidence B]; Ebf1, Hsf1 [ARACNe-GTEx, ReMap, DoRothEA confidence C]; Foxp1 [ARACNe-GTEx, PAZAR, DoRothEA confidence D]; Gata2 [ENCODE-proximal, PAZAR, DoRothEA confidence D]; Gata3 [JASPAR, PAZAR, DoRothEA confidence C]